L-serine biosynthesis in Halalkalibacterium halodurans C-125

Class: Amino-acid biosynthesis. Proteins placed by automatic annotation (unreviewed entries).

Sub-pathway: L-serine from 3-phospho-D-glycerate
Step 1 of 3: phosphoglycerate dehydrogenase (EC 1.1.1.95); 2-oxoglutarate reductase (EC 1.1.1.399). Genes: BH1602 (Q9KCG9)
  (2R)-3-phosphoglycerate + NAD(+) = 3-phosphooxypyruvate + NADH + H(+) [RHEA:12641]
  (R)-2-hydroxyglutarate + NAD(+) = 2-oxoglutarate + NADH + H(+) [RHEA:49612]
